Organism: Xanthomonas campestris pv. campestris str. ATCC 33913. Proteins placed by automatic annotation (unreviewed entries).

Sub-pathway: D-glyceraldehyde 3-phosphate and glycerone phosphate from D-glucose
Step 3 of 4: diphosphate--fructose-6-phosphate 1-phosphotransferase (EC 2.7.1.90). Genes: pfkA (XCC3292, Q8P5P4)
  beta-D-fructose 6-phosphate + diphosphate = beta-D-fructose 1,6-bisphosphate + phosphate + H(+) [RHEA:13613]

Sub-pathway: pyruvate from D-glyceraldehyde 3-phosphate
Step 5 of 5: pyruvate kinase (EC 2.7.1.40). Genes: pykA (XCC3186, Q8P5Z6)
  pyruvate + ATP = phosphoenolpyruvate + ADP + H(+) [RHEA:18157]

Pathway: glycolysis (carbohydrate degradation) in Xanthomonas campestris pv. campestris str. ATCC 33913.
